A KEGG organism pathway
Organism: Ptychodera flava (Eukaryotes > Animals > other Deuterostomes > Hemichordates)
Derived from the reference map by orthology, which does not show that the pathway is active here.

## Reaction sequence 1
1. alpha-D-Glucose => alpha-D-Glucose 6-phosphate. ATP + alpha-D-Glucose <=> ADP + alpha-D-Glucose 6-phosphate (R01786, EC 2.7.1.1). Catalysed by hexokinase: 139120671, 139120681. Alternatively: alpha-D-Glucose + ADP <=> alpha-D-Glucose 6-phosphate + AMP (R09085, EC 2.7.1.147). Catalysed by ADP-dependent glucokinase: 139121284, 139121300, 139149630.
2. alpha-D-Glucose 6-phosphate <=> D-Fructose 6-phosphate (R13199, EC 5.3.1.9). Catalysed by glucose-6-phosphate isomerase: 139132709, 139147260.
3. D-Fructose 6-phosphate => D-Fructose 1,6-bisphosphate. ATP + D-Fructose 6-phosphate <=> ADP + D-Fructose 1,6-bisphosphate (R00756, EC 2.7.1.11). Catalysed by 6-phosphofructokinase 1: 139116206, 139145932.
4. D-Fructose 1,6-bisphosphate <=> Glycerone phosphate + D-Glyceraldehyde 3-phosphate (R01068, EC 4.1.2.13). Catalysed by fructose-bisphosphate aldolase, class I: 139145690.
5. Glycerone phosphate <=> D-Glyceraldehyde 3-phosphate. D-Glyceraldehyde 3-phosphate <=> Glycerone phosphate (R01015, EC 5.3.1.1). Catalysed by triosephosphate isomerase (TIM): 139137608.
6. D-Glyceraldehyde 3-phosphate <=> 3-Phospho-D-glyceroyl phosphate. D-Glyceraldehyde 3-phosphate + Orthophosphate + NAD+ <=> 3-Phospho-D-glyceroyl phosphate + NADH + H+ (R01061, EC 1.2.1.12). Catalysed by glyceraldehyde 3-phosphate dehydrogenase (phosphorylating): 139136889, 139136890, 139136892.
7. 3-Phospho-D-glyceroyl phosphate <=> 3-Phospho-D-glycerate. ATP + 3-Phospho-D-glycerate <=> ADP + 3-Phospho-D-glyceroyl phosphate (R01512, EC 2.7.2.3). Catalysed by phosphoglycerate kinase: 139131015.
8. 3-Phospho-D-glycerate <=> 2-Phospho-D-glycerate. 2-Phospho-D-glycerate <=> 3-Phospho-D-glycerate (R01518, EC 5.4.2.12). Catalysed by 2,3-bisphosphoglycerate-independent phosphoglycerate mutase: 139119940.
9. 2-Phospho-D-glycerate <=> Phosphoenolpyruvate. 2-Phospho-D-glycerate <=> Phosphoenolpyruvate + H2O (R00658, EC 4.2.1.11). Catalysed by enolase 1/2/3: 139137605; enolase 4: 139120610.
10. Phosphoenolpyruvate => Pyruvate. ATP + Pyruvate <=> ADP + Phosphoenolpyruvate (R00200, EC 2.7.1.40). Catalysed by pyruvate kinase: 139123538.

## Reaction sequence 2
1. Oxaloacetate => Phosphoenolpyruvate. GTP + Oxaloacetate <=> GDP + Phosphoenolpyruvate + CO2 (R00431, EC 4.1.1.32). Catalysed by phosphoenolpyruvate carboxykinase (GTP): 139148324. Alternatively: ITP + Oxaloacetate <=> IDP + Phosphoenolpyruvate + CO2 (R00726, EC 4.1.1.32). Catalysed by phosphoenolpyruvate carboxykinase (GTP): 139148324.
2. Phosphoenolpyruvate <=> 2-Phospho-D-glycerate. Reaction R00658 (139137605, 139120610), as in step 9 of reaction sequence 1.
3. 2-Phospho-D-glycerate <=> 3-Phospho-D-glycerate. Reaction R01518 (139119940), as in step 8 of reaction sequence 1.
4. 3-Phospho-D-glycerate <=> 3-Phospho-D-glyceroyl phosphate. Reaction R01512 (139131015), as in step 7 of reaction sequence 1.
5. 3-Phospho-D-glyceroyl phosphate <=> D-Glyceraldehyde 3-phosphate. Reaction R01061 (139136889, 139136890, 139136892), as in step 6 of reaction sequence 1.
6. D-Glyceraldehyde 3-phosphate <=> Glycerone phosphate. Reaction R01015 (139137608), as in step 5 of reaction sequence 1.
7. Glycerone phosphate + D-Glyceraldehyde 3-phosphate <=> D-Fructose 1,6-bisphosphate. Reaction R01068 (139145690), as in step 4 of reaction sequence 1.
8. D-Fructose 1,6-bisphosphate => D-Fructose 6-phosphate. D-Fructose 1,6-bisphosphate + H2O <=> D-Fructose 6-phosphate + Orthophosphate (R00762, EC 3.1.3.11). Catalysed by fructose-1,6-bisphosphatase I: 139121701.

## Reaction sequence 3
1. Pyruvate + Thiamin diphosphate => 2-(alpha-Hydroxyethyl)thiamine diphosphate. Pyruvate + Thiamin diphosphate <=> 2-(alpha-Hydroxyethyl)thiamine diphosphate + CO2 (R00014, EC 1.2.4.1). Catalysed by pyruvate dehydrogenase E1 component subunit alpha: 139130973, 139130974, 139142722; pyruvate dehydrogenase E1 component subunit beta: 139135941.
2. 2-(alpha-Hydroxyethyl)thiamine diphosphate + Enzyme N6-(lipoyl)lysine <=> [Dihydrolipoyllysine-residue acetyltransferase] S-acetyldihydrolipoyllysine + Thiamin diphosphate (R03270, EC 1.2.4.1). Catalysed by pyruvate dehydrogenase E1 component subunit alpha: 139130973, 139130974, 139142722; pyruvate dehydrogenase E1 component subunit beta: 139135941.
3. [Dihydrolipoyllysine-residue acetyltransferase] S-acetyldihydrolipoyllysine <=> Acetyl-CoA + Enzyme N6-(dihydrolipoyl)lysine. Acetyl-CoA + Enzyme N6-(dihydrolipoyl)lysine <=> CoA + [Dihydrolipoyllysine-residue acetyltransferase] S-acetyldihydrolipoyllysine (R02569, EC 2.3.1.12). Catalysed by pyruvate dehydrogenase E2 component (dihydrolipoyllysine-residue acetyltransferase): 139116135, 139125249.
  Alternative to steps 1-3: Pyruvate => Acetyl-CoA. Pyruvate + CoA + NAD+ <=> Acetyl-CoA + CO2 + NADH + H+ (R00209, EC 1.2.1.104). Catalysed by pyruvate dehydrogenase E1 component subunit alpha: 139130973, 139130974, 139142722; pyruvate dehydrogenase E1 component subunit beta: 139135941; dihydrolipoyl dehydrogenase: 139135406; pyruvate dehydrogenase E2 component (dihydrolipoyllysine-residue acetyltransferase): 139116135, 139125249.
4. Enzyme N6-(dihydrolipoyl)lysine <=> Enzyme N6-(lipoyl)lysine. Enzyme N6-(dihydrolipoyl)lysine + NAD+ <=> Enzyme N6-(lipoyl)lysine + NADH + H+ (R07618, EC 1.8.1.4). Catalysed by dihydrolipoyl dehydrogenase: 139135406.

## Further reactions
  alpha-D-Glucose <=> beta-D-Glucose (R01602, EC 5.1.3.3). Catalysed by aldose 1-epimerase: 139149248.
  beta-D-Glucose => beta-D-Glucose 6-phosphate. ATP + beta-D-Glucose <=> ADP + beta-D-Glucose 6-phosphate (R01600, EC 2.7.1.1). Catalysed by hexokinase: 139120671, 139120681.
  beta-D-Glucose <=> beta-D-Glucose 6-phosphate. beta-D-Glucose + ADP <=> beta-D-Glucose 6-phosphate + AMP (R09086, EC 2.7.1.147). Catalysed by ADP-dependent glucokinase: 139121284, 139121300, 139149630.
  alpha-D-Glucose 6-phosphate => alpha-D-Glucose. alpha-D-Glucose 6-phosphate + H2O <=> alpha-D-Glucose + Orthophosphate (R01788, EC 3.1.3.9). Catalysed by glucose-6-phosphatase: 139117212.
  alpha-D-Glucose 6-phosphate <=> beta-D-Glucose 6-phosphate (R02739, EC 5.1.3.15, 5.3.1.9). Catalysed by glucose-6-phosphate 1-epimerase: 139121978; glucose-6-phosphate isomerase: 139132709, 139147260.
  alpha-D-Glucose 6-phosphate <=> beta-D-Fructose 6-phosphate (R02740, EC 5.3.1.9). Catalysed by glucose-6-phosphate isomerase: 139132709, 139147260.
  2,3-Bisphospho-D-glycerate => 2-Phospho-D-glycerate. 2,3-Bisphospho-D-glycerate + H2O <=> 2-Phospho-D-glycerate + Orthophosphate (R09532, EC 3.1.3.80). Catalysed by multiple inositol-polyphosphate phosphatase / 2,3-bisphosphoglycerate 3-phosphatase: 139122981, 139122998.
  Acetate => Acetyl-CoA. ATP + Acetate + CoA <=> AMP + Diphosphate + Acetyl-CoA (R00235, EC 6.2.1.1). Catalysed by acetyl-CoA synthetase: 139133552, 139150041.
  Acetaldehyde <=> Acetate. Acetaldehyde + NAD+ + H2O <=> Acetate + NADH + H+ (R00710, EC 1.2.1.3). Catalysed by aldehyde dehydrogenase (NAD+): 139122787, 139143560, 139143561, 139143563, 139143576; aldehyde dehydrogenase family 9 member A1: 139114435; aldehyde dehydrogenase family 7 member A1: 139121057.
  Acetaldehyde <=> Acetate. Acetaldehyde + NADP+ + H2O <=> Acetate + NADPH + H+ (R00711, EC 1.2.1.5). Catalysed by aldehyde dehydrogenase (NAD(P)+): 139114705.
  (S)-Lactate <=> Pyruvate. (S)-Lactate + NAD+ <=> Pyruvate + NADH + H+ (R00703, EC 1.1.1.27). Catalysed by L-lactate dehydrogenase: 139151308.
  Ethanol <=> Acetaldehyde. Ethanol + NADP+ <=> Acetaldehyde + NADPH + H+ (R00746, EC 1.1.1.2). Catalysed by alcohol dehydrogenase (NADP+): 139138328, 139138333, 139138724, 139138735.
  Ethanol <=> Acetaldehyde. Ethanol + NAD+ <=> Acetaldehyde + NADH + H+ (R00754, EC 1.1.1.1). Catalysed by S-(hydroxymethyl)glutathione dehydrogenase / alcohol dehydrogenase: 139122600; alcohol dehydrogenase, propanol-preferring: 139140103, 139140115.
  D-Glucose 1-phosphate <=> alpha-D-Glucose 6-phosphate (R00959, EC 5.4.2.2). Catalysed by phosphoglucomutase: 139138531; phosphoglucomutase / phosphopentomutase: 139130760.

The pathway described above: Glycolysis / Gluconeogenesis - Ptychodera flava
KEGG pathway pfll00010
Class: Metabolism > Carbohydrate metabolism

## Modules complete in this genome
  Glycolysis, core module involving three-carbon compounds (M00002)
  Gluconeogenesis, oxaloacetate => fructose-6P (M00003)
  Glycolysis (Embden-Meyerhof pathway), glucose => pyruvate (M00001)
  Pyruvate oxidation, pyruvate => acetyl-CoA (M00307)
